Receptor: NECTIN4
Organism: Pan troglodytes

Ligands in cell-cell communication lists:
1. NECTIN1: listed by ConnectomeDB2025; inferred from the human pair; PMID 11544254, 12011057